# Galr2
Organism: Mus musculus (translated from human by orthology)
Identifier: O88854
Protein name: Galanin receptor type 2

Regulation collected from pathway and interaction resources:
1. Gal (Galanin peptides) activates Galr2 [CellChatDB, CellPhoneDB, CellTalkDB, EMBRACE, Fantom5, Guide2Pharma, HINT, HPMR, HPRD, ICELLNET, Ramilowski2015, SIGNOR, STRING, Wang, connectomeDB2020, iTALK, scConnect; PMID 11600206, 9480833, 9685625, 9832121, 9880084, 35594396, 35913979, 10601261]
2. Galp (Galanin-like peptide) activates Galr2 [CellChatDB, CellPhoneDB, CellTalkDB, EMBRACE, Fantom5, Guide2Pharma, HPMR, Ramilowski2015, SIGNOR, Wang, connectomeDB2020, iTALK, scConnect; PMID 15944009, 20880399, 9832121, 23233848, 10601261]
3. Spx activates Galr2 [CellTalkDB, Guide2Pharma, HINT, ICELLNET, SIGNOR, connectomeDB2020; PMID 31730796, 24517231, 35594396, 30305242]